# External stimuli response > gravity > sensing and signalling > signalling protein factor (LAZY)

Organism: Tarenaya hassleriana
Source: MapMan bin assignment (PLAZA 5.0)

Genes assigned to this bin (13):
- THA.LOC104801635
- THA.LOC104801637
- THA.LOC104801639
- THA.LOC104804714
- THA.LOC104808059
- THA.LOC104812257
- THA.LOC104814044
- THA.LOC104816114
- THA.LOC104816116
- THA.LOC104816121
- THA.LOC104821129
- THA.LOC104825488
- THA.LOC104825628

Identifier: 26.3.1.2
Parent bin: External stimuli response > gravity > sensing and signalling
